Heme O biosynthesis in Rhodanobacter denitrificans

Class: Porphyrin-containing compound metabolism. Proteins placed by automatic annotation (unreviewed entries).

Sub-pathway: heme O from protoheme
Step 1 of 1: heme o synthase (EC 2.5.1.141). Genes: cyoE (R2APBS1_0283, M4NAG9), cyoE (DEO45_12365, A0A368KDN1)
  heme b + (2E,6E)-farnesyl diphosphate + H2O = Fe(II)-heme o + diphosphate [RHEA:28070]
